Organism: Pseudactinotalea HY158, genome GCF_009660225.1 (Actinomycetota); 1 of 8 orthologous groups of one pathway present.

- SNZ1, Pyridoxal 5'-phosphate synthase subunit PdxS (COG0214; EC 4.3.3.6): GCE65_RS07275 (WP_228760160.1, 296 aa)
  aldehydo-D-ribose 5-phosphate + D-glyceraldehyde 3-phosphate + L-glutamine = pyridoxal 5'-phosphate + L-glutamate + phosphate + 3 H2O + H(+)
Not found in this genome: PdxB (COG1052), dxs (COG1154), pdxA (COG1995), pdxJ (COG0854), pdxK (COG2240), pdxH (COG0259), SNZ2 (COG0311)

Pathway or system: Pyridoxal phosphate biosynthesis.
